A KEGG organism pathway
Organism: Cyclobacterium xiamenense (Prokaryotes > Bacteria > Bacteroidota > Cyclobacterium)
The steps and any description are KEGG's general ones. This genome's genes are matched to them by orthology.
Only part of this genome's gene assignments is listed here.

## Reactions
Acetyl-CoA => Malonyl-CoA. ATP + Acetyl-CoA + HCO3- <=> ADP + Orthophosphate + Malonyl-CoA (R00742, EC 6.4.1.2). Catalysed by acetyl-CoA carboxylase, biotin carboxylase subunit: accC (ABWH99_05540); acetyl-CoA carboxylase carboxyl transferase subunit beta: accD (ABWH99_07690); acetyl-CoA carboxylase biotin carboxyl carrier protein: accB (ABWH99_05545).
Fumarate <=> (S)-Malate. (S)-Malate <=> Fumarate + H2O (R01082, EC 4.2.1.2). Catalysed by fumarate hydratase, class II: fumC (ABWH99_05010).
Phosphoenolpyruvate => Oxaloacetate. Orthophosphate + Oxaloacetate <=> H2O + Phosphoenolpyruvate + CO2 (R00345, EC 4.1.1.31). Catalysed by phosphoenolpyruvate carboxylase: ABWH99_08085, ABWH99_12045.
Oxaloacetate => (S)-Malate. (S)-Malate + NAD+ <=> Oxaloacetate + NADH + H+ (R00342, EC 1.1.1.37). Catalysed by malate dehydrogenase: mdh (ABWH99_22760).
Succinate => Succinyl-CoA. ATP + Succinate + CoA <=> ADP + Orthophosphate + Succinyl-CoA (R00405, EC 6.2.1.5). Catalysed by succinyl-CoA synthetase alpha subunit: sucD (ABWH99_16815); succinyl-CoA synthetase beta subunit: sucC (ABWH99_14540).
2-Oxoglutarate => Isocitrate. Isocitrate + NADP+ <=> 2-Oxoglutarate + CO2 + NADPH + H+ (R00267, EC 1.1.1.42). Catalysed by isocitrate dehydrogenase: ABWH99_16930.
Isocitrate => cis-Aconitate. Isocitrate <=> cis-Aconitate + H2O (R01900, EC 4.2.1.3). Catalysed by aconitate hydratase A / 2-methylisocitrate dehydratase: ABWH99_17020, acnA (ABWH99_17715).
cis-Aconitate => Citrate. Citrate <=> cis-Aconitate + H2O (R01325, EC 4.2.1.3). Catalysed by aconitate hydratase A / 2-methylisocitrate dehydratase: ABWH99_17020, acnA.
5,10-Methylenetetrahydrofolate => 5-Methyltetrahydrofolate. 5-Methyltetrahydrofolate + NAD+ <=> 5,10-Methylenetetrahydrofolate + NADH + H+ (R07168, EC 1.5.1.54). Catalysed by methylenetetrahydrofolate reductase (NADH): metF (ABWH99_17215).
Acetate => Acetyl-CoA. ATP + Acetate + CoA <=> AMP + Diphosphate + Acetyl-CoA (R00235, EC 6.2.1.1). Catalysed by acetyl-CoA synthetase: acs (ABWH99_02105).

Name of this pathway: Carbon fixation pathways in prokaryotes - Cyclobacterium xiamenense
KEGG pathway cxi00720
Class: Metabolism > Energy metabolism

Carbon fixation is an important pathway for autotrophs living in various environments. Plants and cyanobacteria fix CO2 as organic compounds using solar energy mainly by the reductive pentose phosphate cycle (also called Calvin cycle, Calvin-Benson cycle, or Calvin-Benson-Bassham cycle). There are, at least, five additional carbon fixation pathways known to exist in autotrophic bacteria and archaea, which differ in reducing compounds, energy source, and oxygen sensitivity of enzymes. (i) The reductive citric acid cycle (Arnon-Buchanan cycle) is found in microaerophiles and anaerobes, such as green sulfur bacteria. In one complete turn of this cycle, four molecules of CO2 are fixed by the enzymes that are sensitive to oxygen, resulting in the production of one molecule of oxaloacetate, which is itself an intermediate of the cycle. (ii) The reductive acetyl-CoA pathway (Wood-Ljungdahl pathway) is found in strictly anaerobic bacteria and archaea (Proteobacteria, Planctomycetes, Spirochaetes, and Euryarchaeota), some of which are methane-forming. A bifunctional enzyme, carbon monoxide dehydrogenase/acetyl-CoA synthase, catalyzes the reactions from CO2 to CO and from CO2 to a methyl group, and then to generate acetyl-CoA. (iii) The 3-hydroxypropionate bicycle is found in some green non-sulphur bacteria of the family Chloroflexaceae. In one complete turn of this bicycle, three molecules of bicarbonate are converted into one molecule of pyruvate. In addition, this bicycle provides the secondary benefit of useful intermediates for biosynthesis: acetyl-CoA, glyoxylate, and succinyl-CoA. (iv) The hydroxypropionate-hydroxybutyrate cycle is found in aerobic Crenarchaeota, Acidianus, Metallosphaera, and Sulfolobales. Some of the intermediates and the carboxylation reactions are the same as in the 3-hydroxypropionate bicycle. One complete turn of this cycle generates two molecules of acetyl-CoA, one of which is reutilized in the the cycle and the other is removed for cell material biosynthesis. (v) The dicarboxylate-hydroxybutyrate cycle was named after its intermediates: succinate (a kind of dicarboxylate) and hydroxybutyrate. This cycle has been found only in Ignicoccus hospitals, a strictly anaerobic hyperthermophilic archaea. Recent genome study suggests that this cycle may exist in Desulfurococcales (to which Ignicoccus belongs) and Thermoproteales (a taxon close to the origin of archaea). The first half of the cycle, from acetyl-CoA to succinate-CoA, corresponds to the reductive citric acid cycle and the latter half of the cycle, from succinate-CoA to two molecules of acetyl-CoA, corresponds to the hydroxypropionate-hydroxybutyrate cycle.
